Cell wall organisation > pectin > modification and degradation
Dioscorea dumetorum, MapMan bin assignment (PLAZA 5.0)

Identifier: 21.3.5
Parent bin: Cell wall organisation > pectin
Child terms with annotated genes: Cell wall organisation > pectin > modification and degradation > polygalacturonase activities (18); Cell wall organisation > pectin > modification and degradation > pectate lyase (21); Cell wall organisation > pectin > modification and degradation > pectin acetylesterase (7)

Cell wall organisation > pectin > modification and degradation > polygalacturonase activities (18):
DDU256G0332 DDU900G0015 DDU009G0056 DDU756G0014 DDU002G0449 DDU403G0014 DDU009G0038 DDU801G0463 DDU319G0017 DDU556G0704 DDU256G0256 DDU009G0066 DDU256G0419 DDU027G0150 DDU150G0013 DDU272G0176 DDU027G0042 DDU897G0012

Cell wall organisation > pectin > modification and degradation > pectate lyase (21):
DDU002G0662 DDU388G0003 DDU407G0084 DDU407G0714 DDU440G0019 DDU440G0036 DDU521G0133 DDU556G0308 DDU556G1072 DDU556G1156 DDU604G0004 DDU624G0040 DDU642G0008 DDU642G0018 DDU642G0019 DDU689G0507 DDU718G0005 DDU739G0234 DDU790G0001 DDU914G0257 DDU914G0271

Cell wall organisation > pectin > modification and degradation > pectin acetylesterase (7):
DDU256G0178, DDU479G0017, DDU613G0330, DDU010G0003, DDU341G0003, DDU059G0385, DDU272G0032
